MapMan bin: Phytohormone action > gibberellin > biosynthesis
Species: Capsicum annuum
Database: MapMan bin assignment (PLAZA 5.0)
Identifier: 11.6.1
Parent bin: Phytohormone action > gibberellin
Child terms with annotated genes: Phytohormone action > gibberellin > biosynthesis > ent-copalyl diphosphate synthase (4); Phytohormone action > gibberellin > biosynthesis > ent-kaurene synthase (1); Phytohormone action > gibberellin > biosynthesis > ent-kaurene oxidase (3); Phytohormone action > gibberellin > biosynthesis > ent-kaurenoic acid oxidase (1); Phytohormone action > gibberellin > biosynthesis > gibberellin 20-oxidase (7); Phytohormone action > gibberellin > biosynthesis > gibberellin 3-oxidase (3)

Phytohormone action > gibberellin > biosynthesis > ent-copalyl diphosphate synthase (4):
CAN.G514.9, CAN.G1549.6, CAN.G140.38, CAN.G1078.5

Phytohormone action > gibberellin > biosynthesis > ent-kaurene synthase (1):
CAN.G943.58

Phytohormone action > gibberellin > biosynthesis > ent-kaurene oxidase (3):
- CAN.G845.32
- CAN.G201.14
- CAN.G1551.6

Phytohormone action > gibberellin > biosynthesis > ent-kaurenoic acid oxidase (1):
- CAN.G371.84

Phytohormone action > gibberellin > biosynthesis > gibberellin 20-oxidase (7):
CAN.G28.12, CAN.G1187.3, CAN.G681.60, CAN.G710.22, CAN.G1519.1, CAN.G681.62, CAN.G1561.6

Phytohormone action > gibberellin > biosynthesis > gibberellin 3-oxidase (3):
- CAN.G395.26
- CAN.G438.99
- CAN.G503.9
